AGORA2 Bacteroides fragilis str DS 208: Plant polysaccharide degradation
Organism: Bacteroides fragilis str DS 208
7 reactions and 5 genes.

1. arabinotriose arabinosidase, periplasmatic
   Arabinotriose + 2 H2O -> 3 L-arabinose  (periplasm)

2. Arabinoxylan degradation, gut microbiota specific, periplasmatic
   Arabinoxylan + 53 H2O -> 18 L-arabinose + 3 D-Galactose + 3 D-glucose + 30 aldehydo-D-xylose  (periplasm)

3. a-galactosidase (melibiose), EC 3.2.1.22
   H2O + Melibiose -> D-Galactose + D-glucose  (cytosol)
   Genes: M072_RS02090 or M072_RS18965 or M072_RS18940 or M072_RS14070 or M072_RS17870
   MetaNetX MNXR93706

4. a-galactosidase (stachyose), EC 3.2.1.22
   H2O + Stachyose <-> D-Galactose + Raffinose  (cytosol)
   Genes: M072_RS02090 or M072_RS18965 or M072_RS18940 or M072_RS14070 or M072_RS17870
   MetaNetX MNXR35877

5. Raffinose galactohydrolase, EC 3.2.1.22
   H2O + Raffinose -> D-Galactose + Sucrose  (cytosol)
   Genes: M072_RS18965 or M072_RS02090 or M072_RS14070 or M072_RS18940 or M072_RS17870
   MetaNetX MNXR32322

6. sucrose hydrolyzing enzyme, EC 3.2.1.26
   H2O + Sucrose -> D-Fructose + D-glucose  (cytosol)
   MetaNetX MNXR93687

7. Xylotetraose degradation
   4 H2O + Xylooligosaccharide, xylotetraose -> 4 aldehydo-D-xylose  (cytosol)